Organism: Zea mays Oh7B
Source: MaizeGDB_E2P2_Oh7B E2P2 pathway table (computationally predicted pathway/genome database)

Reactions in order:
1. a CDP-diacylglycerol + L-serine => CMP + a phosphatidylserine + H+ (EC 2.7.8.8)
   enzyme: CDP-diacylglycerol--serine O-phosphatidyltransferase, encoded by Zm00038ab045220, Zm00038ab066620, Zm00038ab105880, Zm00038ab128700, Zm00038ab226600, Zm00038ab301940, Zm00038ab302860, Zm00038ab342670, Zm00038ab351250, Zm00038ab375380, Zm00038ab402800, Zm00038ab414700
2. a phosphatidylserine + H+ => a phosphatidylethanolamine + CO2 (EC 4.1.1.65)
   enzyme: phosphatidylserine decarboxylase, encoded by Zm00038ab370960, Zm00038ab370970, Zm00038ab370980

Genes (15): Zm00038ab045220, Zm00038ab066620, Zm00038ab105880, Zm00038ab128700, Zm00038ab226600, Zm00038ab301940, Zm00038ab302860, Zm00038ab342670, Zm00038ab351250, Zm00038ab375380, Zm00038ab402800, Zm00038ab414700, Zm00038ab370960, Zm00038ab370970, Zm00038ab370980

Pathway name: phosphatidylserine and phosphatidylethanolamine biosynthesis I

Identifier: PWY-5669
Pathway class: Phosphatidylethanolamine Biosynthesis; Phosphatidylserine Biosynthesis
Linked pathways: glycerone phosphate -> glycolysis I (from glucose 6-phosphate); a CDP-diacylglycerol -> CDP-diacylglycerol biosynthesis I
Evidence in the reference record: experimental

Summary (from the reference record of this pathway):
Phospholipids are the major structural components of biological membranes in plants, animals, and yeasts. In plants, phospholipids predominate extra-chloroplast membranes including the plasma membrane, mitochondria membrane, endoplasmic reticulum, and microsomal membrane, with phosphatidylcholine and phosphatidylethanolamine being the major constituents. Phospholipids are mostly synthesized in the endoplasmic reticulum membrane. Once synthesized, they are transported to other phospholipid containing membranes. There are at least three different pathways contribute to phosphatidylethanolamine biosynthesis, the decarboxylation pathway (depicted here), the phosphoethanolamine transfer pathway (phosphatidylethanolamine biosynthesis II), and the base (head group) exchange reaction (an L-1-phosphatidylethanolamine + L-serine → a 3-O-sn-phosphatidyl-L-serine + ethanolamine). The phosphoethanolamine transfer pathway (phosphatidylethanolamine biosynthesis II) is believed to be the major pathway in phosphatidylserine biosynthesis.
